A KEGG organism pathway
Organism: Chryseobacterium suipulveris (Prokaryotes > Bacteria > Bacteroidota > Chryseobacterium)
Projected from a reference pathway through KEGG orthologs, so not all of it need apply to this organism.
Only part of this genome's gene assignments is listed here.

Reactions:
  Glycerone phosphate => D-Glyceraldehyde 3-phosphate. D-Glyceraldehyde 3-phosphate <=> Glycerone phosphate (R01015, EC 5.3.1.1). Catalysed by triosephosphate isomerase (TIM): tpiA (MTP09_08295).

The pathway described above: Inositol phosphate metabolism - Chryseobacterium suipulveris
KEGG pathway csup00562
Class: Metabolism > Carbohydrate metabolism
